NAD Metabolism in Jannaschia seosinensis CECT 7799
Subsystem of EMBL GEMs Jannaschia seosinensis CECT 7799, a genome-scale metabolic model of Jannaschia seosinensis CECT 7799. It holds 4 reactions and 3 genes.
The model file names no subsystems; reactions are grouped by the subsystem or pathway that their identifiers have in BiGG, VMH, KEGG or MetaCyc, so a group may be only a fragment of its pathway.

1. Nicotinamide ribonucleotide phosphohydrolase, EC 3.1.3.5
   H2O + NMN -> Phosphate + N Ribosylnicotinamide C11H15N2O5  (cytosol)
   Genes: WP_055663115.1

2. Purine nucleoside phosphorylase, EC 2.4.2.1
   Phosphate + N Ribosylnicotinamide C11H15N2O5 <-> H+ + Nicotinamide + Alpha-D-Ribose 1-phosphate  (cytosol)
   Genes: WP_055663131.1 or WP_055663140.1

3. Nucleotide phosphatase, EC 2.4.2.1
   H+ + Nicotinate + Alpha-D-Ribose 1-phosphate -> Phosphate + Nicotinate D-ribonucleoside  (cytosol)

4. Nicotinate D-ribonucleotide synthase (ATP), EC 2.7.1.173
   ATP + Nicotinate D-ribonucleoside -> ADP + H+ + Nicotinate D-ribonucleotide  (cytosol)
   Genes: WP_055663115.1